MapMan bin: Vesicle trafficking > post-Golgi trafficking > vesicle tethering > RAB-GTPase activation
Species: Chenopodium quinoa
Database: MapMan bin assignment (PLAZA 5.0)
Identifier: 22.3.4.2
Parent bin: Vesicle trafficking > post-Golgi trafficking > vesicle tethering
Child terms with annotated genes: Vesicle trafficking > post-Golgi trafficking > vesicle tethering > RAB-GTPase activation > RAB-GTPase-activating protein (RAB-GAP) (26)

Vesicle trafficking > post-Golgi trafficking > vesicle tethering > RAB-GTPase activation > RAB-GTPase-activating protein (RAB-GAP) (26):
- LOC110721025 (TBC1 domain family member 25-like)
- AUR62007051
- LOC110690228 (rab3 GTPase-activating protein non-catalytic subunit-like)
- LOC110715284 (EVI5-like protein)
- AUR62011136
- LOC110692303 (uncharacterized LOC110692303)
- AUR62021345
- AUR62015097
- AUR62015670
- LOC110722766 (GTPase-activating protein gyp7-like)
- AUR62041621
- LOC110701930 (TBC1 domain family member 2A-like)
- LOC110738871 (small G protein signaling modulator 2-like)
- LOC110738759 (TBC1 domain family member 22B-like)
- LOC110724878 (EVI5-like protein)
- LOC110711521 (TBC1 domain family member 13-like)
- AUR62020831
- LOC110718269 (TBC1 domain family member 22B-like)
- AUR62002362
- LOC110738764 (small G protein signaling modulator 1-like)
- LOC110728127 (small G protein signaling modulator 2-like)
- AUR62008751
- LOC110725634 (TBC domain-containing protein C1952.17c-like)
- LOC110689754 (TBC1 domain family member 15-like)
- AUR62019575
- LOC110706067 (TBC1 domain family member 8B-like)
